Inositol phosphate metabolism - Plasmodium falciparum 3D7
KEGG pathway pfa00562
Organism: Plasmodium falciparum 3D7 (Eukaryotes > Protists > Alveolates > Apicomplexans)
The steps and any description are KEGG's general ones. This genome's genes are matched to them by orthology.
Class: Metabolism > Carbohydrate metabolism

Inositol phosphate metabolism, PI=> PIP2 => Ins(1,4,5)P3 => Ins(1,3,4,5)P4 (module M00130, partly present):
1) 1-Phosphatidyl-D-myo-inositol => 1-Phosphatidyl-1D-myo-inositol 4-phosphate. ATP + 1-Phosphatidyl-D-myo-inositol <=> ADP + 1-Phosphatidyl-1D-myo-inositol 4-phosphate (R03361, EC 2.7.1.67). Catalysed by phosphatidylinositol 4-kinase B: PF3D7_0509800.
2) 1-Phosphatidyl-1D-myo-inositol 4-phosphate => 1-Phosphatidyl-D-myo-inositol 4,5-bisphosphate. ATP + 1-Phosphatidyl-1D-myo-inositol 4-phosphate <=> ADP + 1-Phosphatidyl-D-myo-inositol 4,5-bisphosphate (R03469, EC 2.7.1.68). Catalysed by 1-phosphatidylinositol-4-phosphate 5-kinase: PF3D7_0110600.
3) 1-Phosphatidyl-D-myo-inositol 4,5-bisphosphate => D-myo-Inositol 1,4,5-trisphosphate. Reaction R03435. No gene is listed for this step.
4) D-myo-Inositol 1,4,5-trisphosphate => 1D-myo-Inositol 1,3,4,5-tetrakisphosphate. Reaction R03433. No gene is listed for this step.

Further reactions:
  Glycerone phosphate => D-Glyceraldehyde 3-phosphate. D-Glyceraldehyde 3-phosphate <=> Glycerone phosphate (R01015, EC 5.3.1.1). Catalysed by triosephosphate isomerase (TIM): PF3D7_1439900, PF3D7_0318800.
  myo-Inositol => 1-Phosphatidyl-D-myo-inositol. CDP-diacylglycerol + myo-Inositol <=> CMP + 1-Phosphatidyl-D-myo-inositol (R01802, EC 2.7.8.11). Catalysed by CDP-diacylglycerol--inositol 3-phosphatidyltransferase: PF3D7_1315600.
  1-Phosphatidyl-D-myo-inositol => 1-Phosphatidyl-1D-myo-inositol 3-phosphate. ATP + 1-Phosphatidyl-D-myo-inositol <=> ADP + 1-Phosphatidyl-1D-myo-inositol 3-phosphate (R03362, EC 2.7.1.137). Catalysed by phosphatidylinositol 3-kinase: PF3D7_0515300.
  D-Glucose 6-phosphate <=> 1D-myo-Inositol 3-phosphate (R07324, EC 5.5.1.4). Catalysed by myo-inositol-1-phosphate synthase: PF3D7_0511800.

Compounds on the reference map, across all species:
Acetyl-CoA; D-Glucose 6-phosphate; Glycerone phosphate; D-Glyceraldehyde 3-phosphate; myo-Inositol; D-Glucuronate; 3-Oxopropanoate; D-Tagaturonate; 1,2-Diacyl-sn-glycerol; 2,4,6/3,5-Pentahydroxycyclohexanone; Inositol 1-phosphate; 1-Phosphatidyl-D-myo-inositol; Phytic acid; 1D-myo-Inositol 1,4-bisphosphate; 1D-myo-Inositol 1,3,4-trisphosphate; D-myo-Inositol 1,4,5-trisphosphate; 1D-myo-Inositol 1,3,4,5-tetrakisphosphate; 1-Phosphatidyl-1D-myo-inositol 4-phosphate; 1D-myo-Inositol 1,3,4,5,6-pentakisphosphate; myo-Inositol 4-phosphate; D-Bornesitol; L-Bornesitol; 1D-myo-Inositol 3-phosphate; D-myo-Inositol 1,3-bisphosphate; D-myo-Inositol 3,4-bisphosphate; 3D-3,5/4-Trihydroxycyclohexane-1,2-dione; 1D-myo-Inositol 1,3,4,6-tetrakisphosphate; 1D-myo-Inositol 3,4,5,6-tetrakisphosphate; 1-Phosphatidyl-1D-myo-inositol 3-phosphate; D-myo-Inositol 1,2,4,5,6-pentakisphosphate; Inositol 1,2,3,5,6-pentakisphosphate; 1-Phosphatidyl-D-myo-inositol 4,5-bisphosphate; Phosphatidylinositol-3,4,5-trisphosphate; scyllo-Inositol; 2-Deoxy-5-keto-D-gluconic acid; 2-Deoxy-5-keto-D-gluconic acid 6-phosphate; 1-Phosphatidyl-1D-myo-inositol 3,4-bisphosphate; 1D-myo-Inositol 1,4,5,6-tetrakisphosphate; 1-Phosphatidyl-1D-myo-inositol 3,5-bisphosphate; 1-Phosphatidyl-1D-myo-inositol 5-phosphate; 5-Deoxy-D-glucuronate; CDP-1L-myo-inositol; Bis(1L-myo-inositol)-3,1'-phosphate 1-phosphate; 1D-chiro-Inositol; 1-Keto-D-chiro-inositol; 3-Dehydro-scyllo-inosose; 5-Dehydro-L-gluconate

Related pathways:
  Glycolysis / Gluconeogenesis; Citrate cycle (TCA cycle); Pentose and glucuronate interconversions; Glycerophospholipid metabolism

References:
  Yoshida K et al. The fifth gene of the iol operon of Bacillus subtilis, iolE, encodes 2-keto-myo-inositol dehydratase. Microbiology 150:571-80 (2004) doi:10.1099/mic.0.26768-0
  Yoshida K et al. myo-Inositol catabolism in Bacillus subtilis. J Biol Chem 283:10415-24 (2008) doi:10.1074/jbc.M708043200
